D-Amino acid metabolism - Sturnus vulgaris (common starling)
KEGG pathway svg00470
Organism: Sturnus vulgaris (common starling) (Eukaryotes > Animals > Birds > Passeriformes)
Genes are placed on KEGG's reference pathway by orthology. The organism may not use every step.
Class: Metabolism > Metabolism of other amino acids

Reactions
cis-4-Hydroxy-D-proline => 1-Pyrroline-4-hydroxy-2-carboxylate. cis-4-Hydroxy-D-proline + Oxygen <=> 1-Pyrroline-4-hydroxy-2-carboxylate + Hydrogen peroxide (R04221, EC 1.4.3.3). Catalysed by D-amino-acid oxidase: DAO (106852462).
D-Ornithine => 5-Amino-2-oxopentanoic acid. D-Ornithine + H2O + Oxygen <=> 5-Amino-2-oxopentanoic acid + Ammonia + Hydrogen peroxide (R02457, EC 1.4.3.3). Catalysed by D-amino-acid oxidase: DAO.
D-Arginine => 5-Guanidino-2-oxopentanoate. D-Arginine + H2O + Oxygen <=> 5-Guanidino-2-oxopentanoate + Ammonia + Hydrogen peroxide (R02923, EC 1.4.3.3). Catalysed by D-amino-acid oxidase: DAO.
D-Aspartate => Oxaloacetate. D-Aspartate + H2O + Oxygen <=> Oxaloacetate + Ammonia + Hydrogen peroxide (R00359, EC 1.4.3.1). Catalysed by D-aspartate oxidase: DDO (106855000).
D-Glutamine => D-Glutamate. D-Glutamine + H2O <=> D-Glutamate + Ammonia (R01579, EC 3.5.1.2). Catalysed by glutaminase: GLS (106855911).
D-Glutamate => 5-Oxo-D-proline. D-Glutamate <=> 5-Oxo-D-proline + H2O (R01583, EC 4.2.1.48). Catalysed by D-glutamate cyclase: DGLUCY (106849333).
L-Serine <=> D-Serine (R00589, EC 5.1.1.18). Catalysed by serine racemase: SRR (106853327).
D-Serine <=> Pyruvate. D-Serine <=> Pyruvate + Ammonia (R00221, EC 4.3.1.18). Catalysed by D-serine ammonia-lyase: 106862794.
D-Proline => 1-Pyrroline-2-carboxylate. D-Proline + Oxygen <=> 1-Pyrroline-2-carboxylate + Hydrogen peroxide (R02894, EC 1.4.3.3). Catalysed by D-amino-acid oxidase: DAO.
